Sulfur relay system - Parasedimentitalea marina
KEGG pathway sedi04122
Organism: Parasedimentitalea marina (Prokaryotes > Bacteria > Alphaproteobacteria > Parasedimentitalea)
The steps and any description are KEGG's general ones. This genome's genes are matched to them by orthology.
Class: Genetic Information Processing > Folding, sorting and degradation

Interactions and regulation (reference wiring, genes placed by orthology):
EBB79_10370 [iscS] activates EBB79_18810 [TST].
EBB79_10370 [iscS] activates EBB79_11665 [tusA].
moaD/EBB79_10795 [moaD] binds EBB79_14490 [moeZR].
moaD/EBB79_10795 [moaD] activates EBB79_17965 [MOCS2B].
EBB79_10370 [iscS] activates EBB79_14490 [moeZR].

Genes:
EBB79_10370: cysteine desulfurase [K04487; EC 2.8.1.7]
EBB79_18810: 3-mercaptopyruvate sulfurtransferase [K01011; EC 2.8.1.1, 2.8.1.2]
EBB79_11665: preprotein translocase subunit TatB [K04085; EC 2.8.1.-]
mnmA (EBB79_10935): tRNA 2-thiouridine(34) synthase MnmA [K00566; EC 2.8.1.13]
EBB79_17965: molybdenum cofactor biosynthesis protein MoaE [K03635; EC 2.8.1.12]
moaA (EBB79_06505): GTP 3',8-cyclase MoaA [K03639; EC 4.1.99.22]
EBB79_10795: hypothetical protein [K03636]
moaD (EBB79_17970): molybdopterin converting factor subunit 1 [K03636]
EBB79_14490: HesA/MoeB/ThiF family protein [K21147; EC 2.7.7.80, 2.7.7.-, 2.8.1.11, 2.8.1.-]
moaC (EBB79_09850): cyclic pyranopterin monophosphate synthase MoaC [K03637; EC 4.6.1.17]
moaB (EBB79_01915): molybdenum cofactor biosynthesis protein B [K03638; EC 2.7.7.75]
thiS (EBB79_14475): sulfur carrier protein ThiS [K03154]
